# Protein translocation > chloroplast > inner envelope TIC translocation system > redox regulon complex > component Tic62

Organism: Arabidopsis thaliana
Source: MapMan bin assignment (PLAZA 5.0)

Genes assigned to this bin (1):
- Tic62 (NAD(P)-binding Rossmann-fold superfamily protein)

Identifier: 23.1.3.5.3
Parent bin: Protein translocation > chloroplast > inner envelope TIC translocation system > redox regulon complex
